A KEGG organism pathway
Organism: Polynucleobacter necessarius (Prokaryotes > Bacteria > Betaproteobacteria > Polynucleobacter)
Genes are placed on KEGG's reference pathway by orthology. The organism may not use every step.
Only part of this genome's gene assignments is listed here.

Genes:
  Pnec_0817: Polyribonucleotide nucleotidyltransferase [K00962; EC 2.7.7.8]
  Pnec_1582: crossover junction endodeoxyribonuclease RuvC [K01159; EC 3.1.21.10]
  Pnec_0432: replicative DNA helicase [K02314; EC 5.6.2.3]
  Pnec_1417: DNA primase [K02316; EC 2.7.7.101]
  Pnec_1429: DNA polymerase I [K02335; EC 2.7.7.7]
  Pnec_1249: DNA polymerase III, alpha subunit [K02337; EC 2.7.7.7]
  Pnec_0002: DNA polymerase III, beta subunit [K02338; EC 2.7.7.7]
  Pnec_1232: DNA polymerase III chi subunit HolC [K02339; EC 2.7.7.7]
  Pnec_0256: DNA polymerase III, delta subunit [K02340; EC 2.7.7.7]
  Pnec_0884: DNA-directed DNA polymerase [K02341; EC 2.7.7.7]
  Pnec_0839: DNA polymerase III, epsilon subunit [K02342; EC 2.7.7.7]
  Pnec_0644: DNA polymerase III, subunits gamma and tau [K02343; EC 2.7.7.7]
  Pnec_0429: primosomal replication protein N [K02686]
  Pnec_1608: single-strand DNA-binding protein [K03111]
  Pnec_1780: DNA topoisomerase III [K03169; EC 5.6.2.1]
  Pnec_1583: holliday junction DNA helicase RuvA [K03550]
  Pnec_1584: Holliday junction DNA helicase RuvB [K03551; EC 5.6.2.4]
  Pnec_1549: recombination protein RecA [K03553]
  Pnec_1548: regulatory protein [K03565]
  Pnec_0415: DNA repair protein RecO (recombination protein O) [K03584]
  Pnec_1504: ATP-dependent DNA helicase RecG [K03655; EC 5.6.2.4]
  Pnec_1433: UvrD\/REP helicase [K03657; EC 5.6.2.4]
  Pnec_0025: primosomal protein N' [K04066; EC 5.6.2.4]
  Pnec_0646: recombination protein RecR [K06187]
  Pnec_0487: single-stranded-DNA-specific exonuclease [K07462; EC 3.1.-.-]
  Pnec_0641: UvrD\/REP helicase [K16898; EC 5.6.2.4, 3.1.-.-]
  Pnec_0640: inactivated superfamily I helicase-like protein [K16899; EC 5.6.2.4, 3.1.-.-]

Name of this pathway: Homologous recombination - Polynucleobacter necessarius
KEGG pathway pne03440
Class: Genetic Information Processing > Replication and repair
